FAD biosynthesis in Alicyclobacillus vulcanalis

Class: Cofactor biosynthesis. Proteins placed by automatic annotation (unreviewed entries).

Sub-pathway: FAD from FMN
Step 1 of 1: FAD synthase (EC 2.7.7.2); riboflavin kinase (EC 2.7.1.26). Genes: SAMN05421799_106142 (A0A1N7MUV1)
  FMN + ATP + H(+) = FAD + diphosphate [RHEA:17237]
  riboflavin + ATP = FMN + ADP + H(+) [RHEA:14357]
